# Amino acid metabolism > biosynthesis > aspartate family > aspartate-derived amino acids > lysine > hydroxy-tetrahydrodihydrodipicolinate synthase

Organism: Anthoceros agrestis
Source: MapMan bin assignment (PLAZA 5.0)

Genes assigned to this bin (1):
- AagrBONN_evm.TU.Sc2ySwM_344.3433

Identifier: 4.1.2.2.3.1
Parent bin: Amino acid metabolism > biosynthesis > aspartate family > aspartate-derived amino acids > lysine
